Organism: Elaeis guineensis. Proteins placed by automatic annotation (unreviewed entries).

Sub-pathway: (R)-mevalonate from acetyl-CoA
Step 2 of 3: hydroxymethylglutaryl-CoA synthase (EC 2.3.3.10). Genes: H6TNP8, LOC105034095 (A0A6I9QD55), LOC105043374 (A0A6I9R259), LOC105059342 (A0A6I9SCN6)
  acetoacetyl-CoA + acetyl-CoA + H2O = (3S)-3-hydroxy-3-methylglutaryl-CoA + CoA + H(+) [RHEA:10188]
Step 3 of 3: hydroxymethylglutaryl-CoA reductase (NADPH) (EC 1.1.1.34). Genes: LOC105049376 (A0A6I9RJE4), LOC105052870 (A0A6I9RUK2)
  (R)-mevalonate + 2 NADP(+) + CoA = (3S)-3-hydroxy-3-methylglutaryl-CoA + 2 NADPH + 2 H(+) [RHEA:15989]

Pathway: (R)-mevalonate biosynthesis (metabolic intermediate biosynthesis) in Elaeis guineensis.
